CTP biosynthesis via salvage pathway in Chryseobacterium takakiae

Class: Pyrimidine metabolism. Proteins placed by automatic annotation (unreviewed entries).

Sub-pathway: CTP from cytidine
Step 1 of 3: uridine/cytidine kinase (EC 2.7.1.48). Genes: SAMN05444408_1014 (A0A1M4SR76)
  cytidine + ATP = CMP + ADP + H(+) [RHEA:24674]
  uridine + ATP = UMP + ADP + H(+) [RHEA:16825]
